L-histidine biosynthesis in Massilia violaceinigra

Class: Amino-acid biosynthesis. Proteins placed by automatic annotation (unreviewed entries).

Sub-pathway: L-histidine from 5-phospho-alpha-D-ribose 1-diphosphate
Step 1 of 9: ATP phosphoribosyltransferase (EC 2.4.2.17). Genes: hisG (CR152_00950, A0A2D2DE25)
  1-(5-phospho-beta-D-ribosyl)-ATP + diphosphate = 5-phospho-alpha-D-ribose 1-diphosphate + ATP [RHEA:18473]
Step 2 of 9: phosphoribosyl-ATP diphosphatase (EC 3.6.1.31). Genes: hisE (CR152_00905, A0A2D2DE19)
  1-(5-phospho-beta-D-ribosyl)-ATP + H2O = 1-(5-phospho-beta-D-ribosyl)-5'-AMP + diphosphate + H(+) [RHEA:22828]
Step 3 of 9: phosphoribosyl-AMP cyclohydrolase (EC 3.5.4.19); phosphoribosyl-ATP diphosphatase (EC 3.6.1.31). Genes: hisI (CR152_00910, A0A2D2DUK7)
  1-(5-phospho-beta-D-ribosyl)-5'-AMP + H2O = 1-(5-phospho-beta-D-ribosyl)-5-[(5-phospho-beta-D-ribosylamino)methylideneamino]imidazole-4-carboxamide [RHEA:20049]
  1-(5-phospho-beta-D-ribosyl)-ATP + H2O = 1-(5-phospho-beta-D-ribosyl)-5'-AMP + diphosphate + H(+) [RHEA:22828]
Step 4 of 9: 1-(5-phosphoribosyl)-5-[(5-phosphoribosylamino)methylideneamino]imidazole-4-carboxamide isomerase (EC 5.3.1.16). Genes: hisA (CR152_00920, A0A2D2DE13)
  1-(5-phospho-beta-D-ribosyl)-5-[(5-phospho-beta-D-ribosylamino)methylideneamino]imidazole-4-carboxamide = 5-[(5-phospho-1-deoxy-D-ribulos-1-ylimino)methylamino]-1-(5-phospho-beta-D-ribosyl)imidazole-4-carboxamide [RHEA:15469]
Step 5 of 9: imidazole glycerol-phosphate synthase (EC 4.3.2.10). Genes: hisF (CR152_00915, A0A2D2DE22)
  5-[(5-phospho-1-deoxy-D-ribulos-1-ylimino)methylamino]-1-(5-phospho-beta-D-ribosyl)imidazole-4-carboxamide + L-glutamine = D-erythro-1-(imidazol-4-yl)glycerol 3-phosphate + 5-amino-1-(5-phospho-beta-D-ribosyl)imidazole-4-carboxamide + L-glutamate + H(+) [RHEA:24793]
Step 5 of 9: imidazole glycerol-phosphate synthase (EC 4.3.2.10); glutaminase (EC 3.5.1.2). Genes: hisH (CR152_00925, A0A2D2DE80)
  5-[(5-phospho-1-deoxy-D-ribulos-1-ylimino)methylamino]-1-(5-phospho-beta-D-ribosyl)imidazole-4-carboxamide + L-glutamine = D-erythro-1-(imidazol-4-yl)glycerol 3-phosphate + 5-amino-1-(5-phospho-beta-D-ribosyl)imidazole-4-carboxamide + L-glutamate + H(+) [RHEA:24793]
  L-glutamine + H2O = L-glutamate + NH4(+) [RHEA:15889]
Step 6 of 9: imidazoleglycerol-phosphate dehydratase (EC 4.2.1.19). Genes: hisB (CR152_00930, A0A2D2DE23)
  D-erythro-1-(imidazol-4-yl)glycerol 3-phosphate = 3-(imidazol-4-yl)-2-oxopropyl phosphate + H2O [RHEA:11040]
Step 7 of 9: histidinol-phosphate transaminase (EC 2.6.1.9). Genes: hisC (CR152_00935, A0A2D2DE18), hisC (CR152_31825, A0A2D2DUF0)
  L-histidinol phosphate + 2-oxoglutarate = 3-(imidazol-4-yl)-2-oxopropyl phosphate + L-glutamate [RHEA:23744]
Step 9 of 9: histidinol dehydrogenase (EC 1.1.1.23). Genes: hisD (CR152_00945, A0A2D2DE48)
  L-histidinol + 2 NAD(+) + H2O = L-histidine + 2 NADH + 3 H(+) [RHEA:20641]

Not placed at a step:
Other members. Genes: hisZ (CR152_17205, A0A2D2DM74)
